One subsystem of AGORA2 Syntrophus aciditrophicus SB, a genome-scale metabolic model of Syntrophus aciditrophicus SB, version 2.01: 22 reactions and 21 genes.

1. (R)-2,3-Dihydroxy-3-methylpentanoate:NADP+ oxidoreductase, EC 1.1.1.86
   (R)-2,3-Dihydroxy-3-methylpentanoate + NADP+ ⇌ (R)-3-Hydroxy-3-methyl-2-oxopentanoate + H+ + NADPH  (cytosol)
   Genes: SYN_RS13985
   MetaNetX MNXR83171

2. (S)-2-Aceto-2-hydroxybutanoate isomerase, EC 1.1.1.86, 5.4.99.3
   (S)-2-Aceto-2-hydroxybutanoate ⇌ (R)-3-Hydroxy-3-methyl-2-oxopentanoate  (cytosol)
   Genes: SYN_RS13985
   MetaNetX MNXR76597

3. acyl-CoA dehydrogenase (Isobutiryl-CoA), EC 1.3.8.1
   2 isobutyryl-CoA(4-) + O2 → 2 2-Methylprop-2-enoyl-CoA + 2 H2O  (cytosol)
   Genes: SYN_RS01085 or SYN_RS14025 or SYN_RS01835 or SYN_RS05055 or SYN_RS01080 or SYN_RS09650
   MetaNetX MNXR428

4. dihydroxy-acid dehydratase (2,3-dihydroxy-3-methylbutanoate), EC 4.2.1.9
   (R)-2,3-Dihydroxy-3-methylbutanoate → 3-methyl-2-oxobutanoate + H2O  (cytosol)
   Genes: SYN_RS13990
   MetaNetX MNXR68691

5. 3-methyl-2-oxobutanoate synthase, EC 2.3.3.13, 4.1.3.12
   3-Carboxy-3-hydroxy-4-methylpentanoate + CoA + H+ ⇌ 3-methyl-2-oxobutanoate + Acetyl-CoA + H2O  (cytosol)
   Genes: SYN_RS12155
   MetaNetX MNXR3135

6. Dihydroxy-acid dehydratase (2,3-dihydroxy-3-methylpentanoate), EC 4.2.1.9
   (R)-2,3-Dihydroxy-3-methylpentanoate → 3-methyl-2-oxopentanoate + H2O  (cytosol)
   Genes: SYN_RS13990
   MetaNetX MNXR79704

7. 2-oxoisovalerate dehydrogenase (acylating; 3-methyl-2-oxopentanoate), EC 1.2.1.25
   3-methyl-2-oxopentanoate + CoA + NAD+ → 2-methylbutanoyl-CoA(4-) + CO2 + NADH  (cytosol)
   MetaNetX MNXR79602

8. (S)-2-methylbutanoyl-CoA:oxygen 2,3-oxidoreductase, EC 1.3.8.1
   2 2-methylbutanoyl-CoA(4-) + O2 → 2 2-methylcrotonoyl-CoA(4-) + 2 H2O  (cytosol)
   Genes: SYN_RS14025 or SYN_RS01835 or SYN_RS01085 or SYN_RS09650 or SYN_RS01080 or SYN_RS05055
   MetaNetX MNXR79601

9. 3 hydroxyisobutyrate dehydrogenase, EC 1.1.1.31
   3-hydroxy-2-methylpropanoate + NAD+ → 2-methyl-3-oxopropanoate + H+ + NADH  (cytosol)
   Genes: SYN_RS09145
   MetaNetX MNXR2960

10. 3-isopropylmalate dehydrogenase (EC 1.1.1.85)
   3-Carboxy-2-hydroxy-4-methylpentanoate + NAD+ ⇌ 3-Carboxy-4-methyl-2-oxopentanoate + H+ + NADH  (cytosol)
   Genes: SYN_RS12150
   MetaNetX MNXR3132

11. 3-isopropylmalate dehydratase, EC 4.2.1.33
   3-Carboxy-2-hydroxy-4-methylpentanoate ⇌ 2-Isopropylmaleate + H2O  (cytosol)
   Genes: SYN_RS12165 or SYN_RS12160 or (SYN_RS12160 and SYN_RS12165)
   MetaNetX MNXR3134

12. 2-isopropylmalate hydratase, EC 4.2.1.33
   2-Isopropylmaleate + H2O ⇌ 3-Carboxy-3-hydroxy-4-methylpentanoate  (cytosol)
   Genes: SYN_RS12165 or SYN_RS12160 or (SYN_RS12160 and SYN_RS12165)
   MetaNetX MNXR3133

13. ketol-acid reductoisomerase (2,3-dihydroxy-3-methylbutanoate), EC 1.1.1.86
   (R)-2,3-Dihydroxy-3-methylbutanoate + NADP+ ⇌ (S)-2-Acetolactate + H+ + NADPH  (cytosol)
   Genes: SYN_RS13985
   MetaNetX MNXR69294

14. 2-Acetolactate pyruvate-lyase (carboxylating), EC 2.2.1.6
   (S)-2-Acetolactate + Thiamine diphosphate ⇌ Hydroxy ethyl Thiamin diphosphate + Pyruvate  (cytosol)
   Genes: (SYN_RS13965 or SYN_RS13975) and (SYN_RS13970 or SYN_RS13980)
   MetaNetX MNXR70454

15. (S)-2-Aceto-2-hydroxybutanoate pyruvate-lyase (carboxylating), EC 2.2.1.6
   2-Oxobutanoate + Hydroxy ethyl Thiamin diphosphate ⇌ (S)-2-Aceto-2-hydroxybutanoate + Thiamine diphosphate  (cytosol)
   Genes: (SYN_RS13965 or SYN_RS13975) and (SYN_RS13980 or SYN_RS13970)
   MetaNetX MNXR79679

16. pyruvatethiamin diphosphate acetaldehydetransferase, EC 2.2.1.6
   H+ + Pyruvate + Thiamine diphosphate → CO2 + Hydroxy ethyl Thiamin diphosphate  (cytosol)
   Genes: (SYN_RS13975 or SYN_RS13965) and (SYN_RS13980 or SYN_RS13970)
   MetaNetX MNXR73600

17. (S)-2-Acetolactate isomerase, EC 5.4.99.3, 1.1.1.86
   (S)-2-Acetolactate ⇌ 2-Oxo-3-hydroxyisovalerate  (cytosol)
   Genes: SYN_RS13985
   MetaNetX MNXR74397

18. ketol-acid reductoisomerase (2,3-dihydroxy-3-methylbutanoate), EC 1.1.1.86
   (R)-2,3-Dihydroxy-3-methylbutanoate + NADP+ ⇌ 2-Oxo-3-hydroxyisovalerate + H+ + NADPH  (cytosol)
   Genes: SYN_RS13985
   MetaNetX MNXR74267

19. L-leucine:NAD+ oxidoreductase(deaminating), EC 1.4.1.9
   H2O + L-leucine + NAD+ ⇌ 4-methyl-2-oxopentanoate + H+ + NADH + Ammonium  (cytosol)
   MetaNetX MNXR93704

20. 2-oxoisovalerate dehydrogenase (acylating; 4-methyl-2-oxopentaoate), EC 1.2.1.25
   4-methyl-2-oxopentanoate + CoA + NAD+ ⇌ CO2 + Isovaleryl-CoA + NADH  (cytosol)
   MetaNetX MNXR3955

21. 2-Methylacetyl-CoA thiolase, EC 2.3.1.16
   2-methylacetoacetyl-CoA(4-) + CoA → Acetyl-CoA + Propanoyl-CoA  (cytosol)
   Genes: SYN_RS14110 or SYN_RS12490
   MetaNetX MNXR342

22. Methylmalonyl Coenzyme A Decarboxylase, EC 4.1.1.9
   H+ + (S)-methylmalonyl-CoA(5-) → CO2 + Propanoyl-CoA  (cytosol)
   Genes: SYN_RS01170 or SYN_RS05480
   MetaNetX MNXR74464

Subsystem: Valine, leucine, and isoleucine metabolism